Arginine biosynthesis - Methylocystis echinoides
KEGG pathway meci00220
Organism: Methylocystis echinoides (Prokaryotes > Bacteria > Alphaproteobacteria > Methylocystis)
Projected from a reference pathway through KEGG orthologs, so not all of it need apply to this organism.
Only part of this genome's gene assignments is listed here.
Class: Metabolism > Amino acid metabolism

Ornithine biosynthesis, glutamate => ornithine (module M00028, complete in this genome)
1. L-Glutamate => N-Acetyl-L-glutamate. Reaction R00259.
2. N-Acetyl-L-glutamate => N-Acetyl-L-glutamate 5-phosphate. ATP + N-Acetyl-L-glutamate <=> ADP + N-Acetyl-L-glutamate 5-phosphate (R02649, EC 2.7.2.8). Catalysed by acetylglutamate kinase: argB (RVU70_01845).
3. N-Acetyl-L-glutamate 5-phosphate => N-Acetyl-L-glutamate 5-semialdehyde. N-Acetyl-L-glutamate 5-semialdehyde + Orthophosphate + NADP+ <=> N-Acetyl-L-glutamate 5-phosphate + NADPH + H+ (R03443, EC 1.2.1.38). Catalysed by N-acetyl-gamma-glutamyl-phosphate reductase: argC (RVU70_00030).
4. N-Acetyl-L-glutamate 5-semialdehyde => N-Acetylornithine. N-Acetylornithine + 2-Oxoglutarate <=> N-Acetyl-L-glutamate 5-semialdehyde + L-Glutamate (R02283, EC 2.6.1.11). Catalysed by acetylornithine/N-succinyldiaminopimelate aminotransferase: RVU70_06800.
5. N-Acetylornithine => L-Ornithine. N-Acetylornithine + H2O <=> Acetate + L-Ornithine (R00669, EC 3.5.1.16). Catalysed by acetylornithine deacetylase: argE (RVU70_01400).

Ornithine-ammonia cycle (module M00978, complete in this genome)
1. Ammonia => L-Glutamine. ATP + L-Glutamate + Ammonia <=> ADP + Orthophosphate + L-Glutamine (R00253, EC 6.3.1.2). Catalysed by glutamine synthetase: glnA (RVU70_03500).
2. L-Glutamine => Carbamoyl phosphate. 2 ATP + L-Glutamine + HCO3- + H2O <=> 2 ADP + Orthophosphate + L-Glutamate + Carbamoyl phosphate (R00575, EC 6.3.5.5). Catalysed by carbamoyl-phosphate synthase large subunit: carB (RVU70_00725); carbamoyl-phosphate synthase small subunit: carA (RVU70_03140).
3. Carbamoyl phosphate => L-Citrulline. Carbamoyl phosphate + L-Ornithine <=> Orthophosphate + L-Citrulline (R01398, EC 2.1.3.3). Catalysed by ornithine carbamoyltransferase: argF (RVU70_06805).
4. L-Citrulline => N-(L-Arginino)succinate. Reaction R01954.
5. N-(L-Arginino)succinate => L-Arginine. Reaction R01086.
6. L-Arginine => CO2 + Ammonia. Reaction R13308.

Further reactions
* N-Acetyl-L-citrulline => L-Citrulline. N-Acetyl-L-citrulline + H2O <=> Acetate + L-Citrulline (R09107, EC 3.5.1.16). Catalysed by acetylornithine deacetylase: argE.
* L-Glutamine => Ammonia. L-Glutamine + H2O <=> L-Glutamate + Ammonia (R00256, EC 3.5.1.2, 6.3.5.5). Catalysed by carbamoyl-phosphate synthase large subunit: carB; carbamoyl-phosphate synthase small subunit: carA; phosphoribosylformylglycinamidine synthase subunit PurQ / glutaminase: purQ (RVU70_12610).
* 2-Oxoglutarate => L-Glutamate. L-Aspartate + 2-Oxoglutarate <=> Oxaloacetate + L-Glutamate (R00355, EC 2.6.1.1). Catalysed by aspartate aminotransferase: RVU70_16035.

Modules complete in this genome
* Ornithine biosynthesis, glutamate => ornithine (M00028)
* Ornithine-ammonia cycle (M00978)
